Riboflavin metabolism - Veillonella dispar
KEGG pathway vdn00740
Organism: Veillonella dispar (Prokaryotes > Bacteria > other Bacillota > Veillonella)
Projected from a reference pathway through KEGG orthologs, so not all of it need apply to this organism.
Class: Metabolism > Metabolism of cofactors and vitamins

Riboflavin biosynthesis, plants and bacteria, GTP => riboflavin/FMN/FAD (module M00125, complete in this genome)
Step 1: GTP => 2,5-Diamino-6-(5-phospho-D-ribosylamino)pyrimidin-4(3H)-one. GTP + 4 H2O <=> Formate + 2,5-Diamino-6-(5-phospho-D-ribosylamino)pyrimidin-4(3H)-one + 2 Orthophosphate (R00425, EC 3.5.4.25). Catalysed by 3,4-dihydroxy 2-butanone 4-phosphate synthase / GTP cyclohydrolase II: ribBA (NCTC11831_00995).
Step 2: 2,5-Diamino-6-(5-phospho-D-ribosylamino)pyrimidin-4(3H)-one => 5-Amino-6-(5'-phosphoribosylamino)uracil. 2,5-Diamino-6-(5-phospho-D-ribosylamino)pyrimidin-4(3H)-one + H2O <=> 5-Amino-6-(5'-phosphoribosylamino)uracil + Ammonia (R03459, EC 3.5.4.26). Catalysed by diaminohydroxyphosphoribosylaminopyrimidine deaminase / 5-amino-6-(5-phosphoribosylamino)uracil reductase: ribD_2 (NCTC11831_00993).
Step 3: 5-Amino-6-(5'-phosphoribosylamino)uracil => 5-Amino-6-(5'-phospho-D-ribitylamino)uracil. 5-Amino-6-(5'-phospho-D-ribitylamino)uracil + NADP+ <=> 5-Amino-6-(5'-phosphoribosylamino)uracil + NADPH + H+ (R03458, EC 1.1.1.193). Catalysed by diaminohydroxyphosphoribosylaminopyrimidine deaminase / 5-amino-6-(5-phosphoribosylamino)uracil reductase: ribD_2.
Step 4: 5-Amino-6-(5'-phospho-D-ribitylamino)uracil => 5-Amino-6-(1-D-ribitylamino)uracil. 5-Amino-6-(5'-phospho-D-ribitylamino)uracil + H2O <=> 5-Amino-6-(1-D-ribitylamino)uracil + Orthophosphate (R07280, EC 3.1.3.104). Catalysed by 5-amino-6-(5-phospho-D-ribitylamino)uracil phosphatase: NCTC11831_01384.
Step 5: New starting compound: D-Ribulose 5-phosphate => L-3,4-Dihydroxybutan-2-one 4-phosphate. D-Ribulose 5-phosphate <=> L-3,4-Dihydroxybutan-2-one 4-phosphate + Formate (R07281, EC 4.1.99.12). Catalysed by 3,4-dihydroxy 2-butanone 4-phosphate synthase / GTP cyclohydrolase II: ribBA.
Step 6: 5-Amino-6-(1-D-ribitylamino)uracil + L-3,4-Dihydroxybutan-2-one 4-phosphate => 6,7-Dimethyl-8-(D-ribityl)lumazine. 5-Amino-6-(1-D-ribitylamino)uracil + L-3,4-Dihydroxybutan-2-one 4-phosphate <=> 6,7-Dimethyl-8-(D-ribityl)lumazine + 2 H2O + Orthophosphate (R04457, EC 2.5.1.78). Catalysed by 6,7-dimethyl-8-ribityllumazine synthase: ribH (NCTC11831_00996).
Step 7: 6,7-Dimethyl-8-(D-ribityl)lumazine => Riboflavin. 2 6,7-Dimethyl-8-(D-ribityl)lumazine <=> Riboflavin + 5-Amino-6-(1-D-ribitylamino)uracil (R00066, EC 2.5.1.9). Catalysed by riboflavin synthase: ribE (NCTC11831_00994).
Step 8: Riboflavin => FMN. ATP + Riboflavin <=> ADP + FMN (R00549, EC 2.7.1.26). Catalysed by riboflavin kinase / FMN adenylyltransferase: ribF (NCTC11831_01161).
Step 9: FMN => FAD. ATP + FMN <=> Diphosphate + FAD (R00161, EC 2.7.7.2). Catalysed by riboflavin kinase / FMN adenylyltransferase: ribF.

Further reactions
  Dimethylallyl diphosphate => Dimethylallyl phosphate. Dimethylallyl diphosphate + H2O <=> Dimethylallyl phosphate + Orthophosphate (R12896, EC 3.6.1.-). Catalysed by ADP-ribose diphosphatase: nudF (NCTC11831_01177).
  Prenol => Dimethylallyl phosphate. Prenol + ATP <=> Dimethylallyl phosphate + ADP (R12897, EC 2.7.1.-). Catalysed by hydroxyethylthiazole kinase: thiE (NCTC11831_00305).

Modules complete in this genome
  Riboflavin biosynthesis, plants and bacteria, GTP => riboflavin/FMN/FAD (M00125)
